7,8-dihydroneopterin triphosphate biosynthesis in Nonlabens spongiae

Class: Cofactor biosynthesis. Proteins placed by automatic annotation (unreviewed entries).

Sub-pathway: 7,8-dihydroneopterin triphosphate from GTP
Step 1 of 1: GTP cyclohydrolase I (EC 3.5.4.16). Genes: folE (BST97_06145, A0A1W6MJD5), folE (BST97_04555, A0A1W6MPE9)
  GTP + H2O = 7,8-dihydroneopterin 3'-triphosphate + formate + H(+) [RHEA:17473]
